Chorismate biosynthesis in Syntrophobacter fumaroxidans MPOB

Class: Metabolic intermediate biosynthesis. Proteins placed by automatic annotation (unreviewed entries).

Sub-pathway: chorismate from D-erythrose 4-phosphate and phosphoenolpyruvate
Step 2 of 7: 3-dehydroquinate synthase (EC 4.2.3.4). Genes: aroB (Sfum_2494, A0LL71)
  7-phospho-2-dehydro-3-deoxy-D-arabino-heptonate = 3-dehydroquinate + phosphate [RHEA:21968]
Step 5 of 7: shikimate kinase (EC 2.7.1.71). Genes: aroK (Sfum_1639, A0LIS4)
  shikimate + ATP = 3-phosphoshikimate + ADP + H(+) [RHEA:13121]
